Organism: Daucus carota
Source: MapMan bin assignment (PLAZA 5.0)

Genes assigned to this bin (2):
- DCAR_002941
- DCAR_005712

MapMan bin: Cell cycle organisation > mitosis and meiosis > meiotic recombination > meiotic initiation > chromosome axis protein (ASY3)
Identifier: 13.3.5.1.5
Parent bin: Cell cycle organisation > mitosis and meiosis > meiotic recombination > meiotic initiation
